L-tryptophan biosynthesis in Parapedobacter indicus

Class: Amino-acid biosynthesis. Proteins placed by automatic annotation (unreviewed entries).

Sub-pathway: L-tryptophan from chorismate
Step 3 of 5: phosphoribosylanthranilate isomerase (EC 5.3.1.24). Genes: trpF (SAMN05444682_101284, A0A1I3D225)
  N-(5-phospho-beta-D-ribosyl)anthranilate = 1-(2-carboxyphenylamino)-1-deoxy-D-ribulose 5-phosphate [RHEA:21540]
Step 4 of 5: indole-3-glycerol-phosphate synthase (EC 4.1.1.48). Genes: trpC (SAMN05444682_105234, A0A1I3KL38)
  1-(2-carboxyphenylamino)-1-deoxy-D-ribulose 5-phosphate + H(+) = (1S,2R)-1-C-(indol-3-yl)glycerol 3-phosphate + CO2 + H2O [RHEA:23476]
Step 5 of 5: tryptophan synthase (EC 4.2.1.20). Genes: trpA (SAMN05444682_101282, A0A1I3D1X4), trpB (SAMN05444682_101283, A0A1I3D238), trpB (SAMN05444682_106252, A0A1I3M5I4)
  (1S,2R)-1-C-(indol-3-yl)glycerol 3-phosphate + L-serine = D-glyceraldehyde 3-phosphate + L-tryptophan + H2O [RHEA:10532]
